Galactose metabolism in unclassified Lachnospiraceae (metagenomic species pangenome msp_1991)
Subsystem of Gut microbiome atlas model msp_1991, a genome-scale metabolic model of unclassified Lachnospiraceae (metagenomic species pangenome msp_1991). It holds 15 reactions.
The model file names no subsystems; reactions are grouped by the subsystem or pathway that their identifiers have in BiGG, VMH, KEGG or MetaCyc, so a group may be only a fragment of its pathway.

- UDP-glucose ⇌ UDP-galactose in the cytosol. UDPglucose 4-epimerase (EC 5.1.3.2), no gene assigned.
- UDP-galactose ⇌ UDP-D-galacto-1,4-furanose in the cytosol. UDP-D-galactopyranose furanomutase (EC 5.4.99.9), no gene assigned.
- UDP-glucose + D-Galactose 1-phosphate ⇌ UDP-galactose + Glucose-1-phosphate in the cytosol. UDPglucose:alpha-D-galactose-1-phosphate uridylyltransferase (EC 2.7.7.12), no gene assigned.
- H2O + Galactosylglycerol → Glycerol + Galactose in the cytosol. Galactosylglycerol galactohydrolase (EC 3.2.1.22), no gene assigned.
- ATP + Galactose → ADP + D-Galactose 1-phosphate in the cytosol. ATP:D-galactose 1-phosphotransferase (EC 2.7.1.6), no gene assigned.
- H2O + Galactinol → Galactose + L-Inositol in the cytosol. 1-alpha-D-Galactosyl-myo-inositol galactohydrolase (EC 3.2.1.22), no gene assigned.
- H2O + Epimelibiose → Galactose + D-Mannose in the cytosol. Epimelibiose galactohydrolase (EC 3.2.1.22), no gene assigned.
- H2O + Melibiitol → Galactose + Sorbitol in the cytosol. Melibiitol galactohydrolase (EC 3.2.1.22), no gene assigned.
- ATP + D-Tagatose 6-phosphate → ADP + D-Tagatose 1,6-biphosphate in the cytosol. ATP:D-tagatose-6-phosphate 1-phosphotransferase (EC 2.7.1.11, 2.7.1.144, 2.7.1.145, 2.7.1.56), no gene assigned.
- D-Tagatose 1,6-biphosphate ⇌ Glycerone-phosphate + Glyceraldehyde3-phosphate in the cytosol. D-Tagatose 1,6-bisphosphate triosephosphate lyase (EC 4.1.2.40), no gene assigned.
- H2O + Stachyose → Galactose + Melitose in the cytosol. a-galactosidase (stachyose) (EC 3.2.1.22), no gene assigned.
- H2O + Melitose → Sucrose + Galactose in the cytosol. Raffinose galactohydrolase (EC 3.2.1.22), no gene assigned.
- H2O + Sucrose → D-Glucose + D-Fructose in the cytosol. alpha-D-Glucoside glucohydrolase (EC 3.2.1.20, 3.2.1.26, 3.2.1.48), no gene assigned.
- H2O + Manninotriose → Galactose + Melibiose in the cytosol. rxn03838 (EC 3.2.1.22), no gene assigned.
- H2O + Melibiose → D-Glucose + Galactose in the cytosol. alpha-D-Glucoside glucohydrolase (EC 3.2.1.20, 3.2.1.22), no gene assigned.